Purine nucleoside salvage in Streptacidiphilus pinicola

Class: Purine metabolism. Proteins placed by automatic annotation (unreviewed entries).

Member: purine-nucleoside phosphorylase (EC 2.4.2.1). Genes: DN069_13540 (A0A2X0J4D3)
  a purine D-ribonucleoside + phosphate = a purine nucleobase + alpha-D-ribose 1-phosphate [RHEA:19805]
Member: purine-nucleoside phosphorylase (EC 2.4.2.1). Genes: DN069_00950 (A0A2X0KEH3)
  a purine 2'-deoxy-D-ribonucleoside + phosphate = a purine nucleobase + 2-deoxy-alpha-D-ribose 1-phosphate [RHEA:36431]
